Integrated stress response (ISR) signaling pathway - Mesoplasma lactucae
KEGG pathway mlac04156
Organism: Mesoplasma lactucae (Prokaryotes > Bacteria > Mycoplasmatota > Mesoplasma)
Projected from a reference pathway through KEGG orthologs, so not all of it need apply to this organism.
Class: Cellular Processes > Cell growth and death

[Genes]
  CP520_02445: tRNA-Met [K14230]
  CP520_02455: tRNA-Met [K14230]
  CP520_02460: tRNA-Met [K14230]
  dnaK (CP520_01000): molecular chaperone DnaK [K04043]
